Pathway: Pinene, camphor and geraniol degradation - Sphingobacterium spiritivorum
KEGG pathway sspi00907
Organism: Sphingobacterium spiritivorum (Prokaryotes > Bacteria > Bacteroidota > Sphingobacterium)
Projected from a reference pathway through KEGG orthologs, so not all of it need apply to this organism.
Class: Metabolism > Metabolism of terpenoids and polyketides

[Reactions]
  3-Hydroxy-3-(4-methylpent-3-en-1-yl)glutaryl-CoA => 7-Methyl-3-oxo-6-octenoyl-CoA. 3-Hydroxy-3-(4-methylpent-3-en-1-yl)glutaryl-CoA <=> 7-Methyl-3-oxo-6-octenoyl-CoA + Acetate (R08090, EC 4.1.3.4). Catalysed by hydroxymethylglutaryl-CoA lyase: I6J01_19860.
  7-Methyl-3-oxo-6-octenoyl-CoA => 5-Methylhex-4-enoyl-CoA. 7-Methyl-3-oxo-6-octenoyl-CoA + CoA <=> 5-Methylhex-4-enoyl-CoA + Acetyl-CoA (R08091, EC 2.3.1.16). Catalysed by acetyl-CoA acyltransferase: I6J01_06485.
  (2E)-5-Methylhexa-2,4-dienoyl-CoA => 3-Hydroxy-5-methylhex-4-enoyl-CoA. (2E)-5-Methylhexa-2,4-dienoyl-CoA + H2O <=> 3-Hydroxy-5-methylhex-4-enoyl-CoA (R08093, EC 4.2.1.17). Catalysed by 3-hydroxyacyl-CoA dehydrogenase / enoyl-CoA hydratase / 3-hydroxybutyryl-CoA epimerase: I6J01_17525.
  3-Hydroxy-5-methylhex-4-enoyl-CoA => 5-Methyl-3-oxo-4-hexenoyl-CoA. 3-Hydroxy-5-methylhex-4-enoyl-CoA + NAD+ <=> 5-Methyl-3-oxo-4-hexenoyl-CoA + NADH + H+ (R08094, EC 1.1.1.35). Catalysed by 3-hydroxyacyl-CoA dehydrogenase / enoyl-CoA hydratase / 3-hydroxybutyryl-CoA epimerase: I6J01_17525.
  5-Methyl-3-oxo-4-hexenoyl-CoA => 3-Methylcrotonyl-CoA. 5-Methyl-3-oxo-4-hexenoyl-CoA + CoA <=> 3-Methylcrotonyl-CoA + Acetyl-CoA (R08095, EC 2.3.1.16). Catalysed by acetyl-CoA acyltransferase: I6J01_06485.
  cis-2-Methyl-5-isopropylhexa-2,5-dienoyl-CoA => 3-Hydroxy-2,6-dimethyl-5-methylene-heptanoyl-CoA. cis-2-Methyl-5-isopropylhexa-2,5-dienoyl-CoA + H2O <=> 3-Hydroxy-2,6-dimethyl-5-methylene-heptanoyl-CoA (R06411, EC 4.2.1.17). Catalysed by 3-hydroxyacyl-CoA dehydrogenase / enoyl-CoA hydratase / 3-hydroxybutyryl-CoA epimerase: I6J01_17525.
  trans-2-Methyl-5-isopropylhexa-2,5-dienoyl-CoA => 3-Hydroxy-2,6-dimethyl-5-methylene-heptanoyl-CoA. trans-2-Methyl-5-isopropylhexa-2,5-dienoyl-CoA + H2O <=> 3-Hydroxy-2,6-dimethyl-5-methylene-heptanoyl-CoA (R06412, EC 4.2.1.17). Catalysed by 3-hydroxyacyl-CoA dehydrogenase / enoyl-CoA hydratase / 3-hydroxybutyryl-CoA epimerase: I6J01_17525.
